L-valine degradation in Synchytrium microbalum

Class: Amino-acid degradation. Proteins placed by automatic annotation (unreviewed entries).

Member: 3-hydroxyisobutyrate dehydrogenase (EC 1.1.1.31). Genes: SmJEL517_g05957 (A0A507BYS9)
  3-hydroxy-2-methylpropanoate + NAD(+) = 2-methyl-3-oxopropanoate + NADH + H(+) [RHEA:17681]
